EMBL GEMs Mesorhizobium alhagi CCNWXJ12 2: genome-scale metabolic model of Mesorhizobium alhagi CCNWXJ12 2
Built automatically with CarveMe from the RefSeq genome (Machado et al. 2018, PMID 30192979).

The model has 1900 reactions, 1326 metabolites and 1121 genes. Metabolites by compartment: cytosol 931, periplasm 214, extracellular space 181.
The model file names no subsystems; reactions are grouped by the subsystem or pathway that their identifiers have in BiGG, VMH, KEGG or MetaCyc, so a group may be only a fragment of its pathway.

Subsystems (reactions, genes):
- Exchange and demand reactions: 183, 0
- Glycerophospholipid metabolism: 158, 24
- Transport, Inner Membrane: 149, 140
- Cofactor and Prosthetic Group Biosynthesis: 137, 119
- Alternate Carbon Metabolism: 124, 130
- Cell Envelope Biosynthesis: 124, 51
- Nucleotide Salvage Pathway: 100, 79
- Transport, Outer Membrane Porin: 84, 4
- Transport: 74, 114
- Membrane Lipid Metabolism: 55, 39
- Inorganic Ion Transport and Metabolism: 43, 32
- Arginine and proline metabolism: 39, 44
- Murein Recycling: 28, 27
- Oxidative Phosphorylation: 27, 35
- Transport, Outer Membrane: 26, 6
- Transport, extracellular: 26, 19
- Glycolysis / Gluconeogenesis: 21, 32
- Purine and Pyrimidine Biosynthesis: 20, 23
- Tyrosine, Tryptophan, and Phenylalanine Metabolism: 19, 26
- Methionine Metabolism: 17, 17
- Lysine metabolism: 16, 13
- Valine, leucine, and isoleucine metabolism: 16, 21
- Histidine metabolism: 16, 18
- Lipopolysaccharide Biosynthesis / Recycling: 15, 7
- PHAs Metabolism: 14, 2
- Pentose phosphate pathway: 14, 15
- Murein Biosynthesis: 13, 7
- Threonine and Lysine Metabolism: 13, 17
- Citric Acid Cycle: 12, 14
- Amino acids and related molecules: 12, 8
- Reactions with no subsystem: 12, 10
- Folate Metabolism: 12, 13
- Cysteine Metabolism: 11, 25
- Aromatic Compounds Degradation, B Ketoadipate pathway: 10, 9
- Glycine and Serine Metabolism: 10, 12
- Membrane Metabolism: 10, 1
- Nitrogen metabolism: 9, 11
- Pyruvate metabolism: 8, 10
- Vitamins and Cofactor Biosynthesis: 8, 6
- Carbohydrates and related molecules: 8, 6
- Phosphate and sulfur: 8, 1
- Nucleotides and nucleic acids: 7, 6
- Aromatic Compound degradation: 6, 5
- Lipids: 6, 4
- Alanine and Aspartate Metabolism: 6, 12
- Valine, leucine and isoleucine degradation: 6, 6
- Anaplerotic Reactions: 6, 8
- Tyrosine metabolism: 5, 6
- Energy Metabolism: 5, 5
- Central Metabolism: 5, 9
- Glutamate metabolism: 5, 9
- NAD Metabolism: 5, 3
- Nucleotides: 4, 3
- Methylglyoxal Metabolism: 4, 9
- Fatty acid synthesis: 4, 2
- Glyoxylate and dicarboxylate metabolism: 4, 5
- Glycine, serine, alanine, and threonine metabolism: 4, 4
- Fatty Acid Degradation: 3, 4
- Butanoate metabolism: 3, 2
- Lysine biosynthesis: 3, 2
- Nucleotide Metabolism: 3, 3
- TCA cycle: 3, 6
- Amino Acid Metabolism: 3, 4
- Glycerolipid metabolism: 3, 5
- Other Amino Acid Metabolism: 3, 6
- Pyrimidine catabolism: 3, 3
- Polyprenyl Metabolism: 3, 2
- Fatty acid activation: 3, 2
- Fatty Acid Metabolism: 3, 0
- Fructose and mannose metabolism: 3, 5
- Membrane bioenergetics: 3, 1
- Putative Transporters: 3, 1
- Galactose metabolism: 3, 0
- Glyoxylate Metabolism: 3, 3
- Pentose and glucuronate interconversions: 3, 3
- Redox Metabolism: 2, 2
- Sulfur metabolism: 2, 2
- Glycine, serine and threonine metabolism: 2, 2
- Alternate Carbon and Nitrogen source, Amines and Polyamines Metabolism: 2, 3
- Aromatic Compounds Degradation, Toluene Pathway: 2, 2
- Transport, ABC system: 2, 7
- Purine metabolism: 2, 1
- Folate biosynthesis: 2, 1
- Riboflavin metabolism: 2, 2
- Biomass and maintenance functions: 2, 2
- Gluconeogenesis: 2, 2
- Respiration: 2, 2
- Xylan Metabolism: 2, 0
- Benzoate degradation: 1, 2
- Urea cycle and metabolism of amino groups: 1, 1
- Carbohydrate Metabolism: 1, 0
- Vitamins & Cofactor Biosynthesis: 1, 1
- Propanoate metabolism: 1, 2
- Pyruvate Met: 1, 1
- Coenzymes and prosthetic groups: 1, 1
- Purine metabolism (De novo): 1, 2
- IMP Biosynthesis: 1, 2
- Stickland Reaction: 1, 1
- Phenylalanine, tyrosine and tryptophan biosynthesis: 1, 0
- ATP-driven transport: 1, 3
- Urea cycle/amino group metabolism: 1, 2
- Cellulose Metabolism: 1, 1
- Other function: 1, 1
- Pyrimidine metabolism: 1, 1
- Photosynthesis: 1, 0
- One carbon pool by folate: 1, 3
- Calvin cycle/Pentose phosphate pathway: 1, 1
- Fatty acid elongation: 1, 2
- Channel-type facilitator: 1, 5
- Starch and sucrose metabolism: 1, 2
- Inositol phosphate metabolism: 1, 2
- 1 2 Propanediol Catabolism: 1, 1
- Inositol Metabolism: 1, 1
- Nicotinate and nicotinamide metabolism: 1, 1
- Other: 1, 0
- Glutathione metabolism: 1, 2
- Aromatic Acid Breakdown: 1, 1
- Vitamin B6 metabolism: 1, 1
- PEP-dependent transporter: 1, 5
- Secondary transporters: 1, 0
- Oxidoreduction of electron transfer metabolites: 1, 1
- SUCC transport: 1, 1
- Cofactor and Prosthetic Group Metabolism: 1, 3
- Tryptophan metabolism: 1, 3
- UREA CYCLE: 1, 7

Biomass reaction Biomass reaction: 0.000215957 10-Formyltetrahydrofolate + 0.497466 L-Alanine + 0.000215957 S-Adenosyl-L-methionine + 0.286451 L-Arginine + 0.233442 L-Asparagine + 0.233442 L-Aspartate + 52.4155 ATP + 0.00504062 Calcium + 0.00504062 Chloride + 0.000557809 Coenzyme A + 9.68419e-05 Co2+ + 0.129292 CTP + 0.000686609 Cu2+ + 0.0886878 L-Cysteine + 0.0253397 DATP + 0.0261638 DCTP + 0.0261638 DGTP + 0.0253397 DTTP + 0.000215957 Flavin adenine dinucleotide oxidized + 0.00650293 Fe2+ + 0.00756142 Fe3+ + 0.254849 L-Glutamine + 0.254849 L-Glutamate + 0.59329 Glycine + 0.208303 GTP + 47.0666 H2O + 0.0917461 L-Histidine + 0.281354 L-Isoleucine + 0.189029 Potassium + 0.436303 L-Leucine + 0.332324 L-Lysine + 0.148832 L-Methionine + 0.00840103 Magnesium + 0.000215957 5,10-Methylenetetrahydrofolate + 0.000669178 Mn2+ + 9.68419e-05 Menaquinol 8 + 0.00177318 Nicotinamide adenine dinucleotide + 0.000432883 Nicotinamide adenine dinucleotide phosphate + 0.179414 L-Phenylalanine + 0.214074 L-Proline + 0.000215957 Pyridoxal 5'-phosphate + 0.000215957 Riboflavin + 0.208977 L-Serine + 0.004201 Sulfate + 0.000215957 5,6,7,8-Tetrahydrofolate + 0.000215957 Thiamine diphosphate + 0.245675 L-Threonine + 0.0550478 L-Tryptophan + 0.133541 L-Tyrosine + 0.0968419 Undecaprenyl-diphospho-N-acetylmuramoyl-(N-acetylglucosamine)-L-ala-D-glu-meso-2,6-diaminopimeloyl-D-ala-D-ala + 0.139553 UTP + 0.409798 L-Valine + 0.000330231 Zinc => 52.2462 ADP + 52.2462 H+ + 52.242 Phosphate + 0.749462 Diphosphate